Organism: Vicingus serpentipes. Proteins placed by automatic annotation (unreviewed entries).

Sub-pathway: S-adenosyl-L-methionine from L-methionine
Step 1 of 1: methionine adenosyltransferase (EC 2.5.1.6). Genes: metK (FRY74_09380, A0A5C6RTJ2)
  L-methionine + ATP + H2O = S-adenosyl-L-methionine + phosphate + diphosphate [RHEA:21080]

Pathway: S-adenosyl-L-methionine biosynthesis (amino-acid biosynthesis) in Vicingus serpentipes.
